MapMan bin: RNA biosynthesis > transcriptional regulation > transcription factor (TIFY)
Species: Davidia involucrata
Database: MapMan bin assignment (PLAZA 5.0)
Identifier: 15.5.43
Parent bin: RNA biosynthesis > transcriptional regulation

Genes assigned to this bin (15):
- Dinv05213
- Dinv07479
- Dinv09300
- Dinv11587
- Dinv19403
- Dinv19860
- Dinv20268
- Dinv20411
- Dinv22507
- Dinv25535
- Dinv28069
- Dinv28192
- Dinv30204
- Dinv32237
- Dinv42416
